EMBL GEMs Treponema saccharophilum DSM 2985: Vitamins and Cofactor Biosynthesis
Organism: Treponema saccharophilum DSM 2985
5 reactions and 3 genes.
The model file names no subsystems; reactions are grouped by the subsystem or pathway that their identifiers have in BiGG, VMH, KEGG or MetaCyc, so a group may be only a fragment of its pathway.

reaction | equation | compartment | EC | gene rule | PMID
HMPK2: Hydroxymethylpyrimidine kinase (CTP) | 4-Amino-5-hydroxymethyl-2-methylpyrimidine + CTP -> 4-Amino-2-methyl-5-phosphomethylpyrimidine + CDP + H+ | cytosol | - | WP_002704909.1 | -
HMPK3: Hydroxymethylpyrimidine kinase (UTP) | 4-Amino-5-hydroxymethyl-2-methylpyrimidine + UTP -> 4-Amino-2-methyl-5-phosphomethylpyrimidine + H+ + UDP | cytosol | - | WP_002704909.1 | -
HMPK4: Hydroxymethylpyrimidine kinase (GTP) | 4-Amino-5-hydroxymethyl-2-methylpyrimidine + GTP -> 4-Amino-2-methyl-5-phosphomethylpyrimidine + GDP + H+ | cytosol | - | WP_002704909.1 | -
MECDPDH4: 2C-methyl-D-erythritol 2,4 cyclodiphosphate dehydratase | 2-C-methyl-D-erythritol 2,4-cyclodiphosphate + H+ + Ferredoxin (reduced form 4:2) -> 1-hydroxy-2-methyl-2-(E)-butenyl 4-diphosphate + H2O + Ferredoxin (oxidized form 4:2) | cytosol | - | WP_002705553.1 | -
PPNCL: Phosphopantothenate-cysteine ligase | D-4'-Phosphopantothenate + CTP + L-Cysteine -> N-((R)-4-Phosphopantothenoyl)-L-cysteine + CDP + H+ + Phosphate | cytosol | 6.3.2.5 | WP_002706156.1 | -

Genes: WP_002704909.1, WP_002705553.1, WP_002706156.1